Glycerophospholipid metabolism in Thermococcus cleftensis

Class: Membrane lipid metabolism. Proteins placed by automatic annotation (unreviewed entries).

Member: geranylgeranylglycerol-phosphate geranylgeranyltransferase (EC 2.5.1.42). Genes: CL1_0718 (I3ZT89)
  sn-3-O-(geranylgeranyl)glycerol 1-phosphate + (2E,6E,10E)-geranylgeranyl diphosphate = 2,3-bis-O-(geranylgeranyl)-sn-glycerol 1-phosphate + diphosphate [RHEA:18109]
Member: sn-glycerol-1-phosphate dehydrogenase (EC 1.1.1.261). Genes: egsA (CL1_1645, I3ZVV8)
  sn-glycerol 1-phosphate + NAD(+) = dihydroxyacetone phosphate + NADH + H(+) [RHEA:21412]
  sn-glycerol 1-phosphate + NADP(+) = dihydroxyacetone phosphate + NADPH + H(+) [RHEA:21416]
Member: phosphoglycerol geranylgeranyltransferase (EC 2.5.1.41). Genes: CL1_1622 (I3ZVT5)
  sn-glycerol 1-phosphate + (2E,6E,10E)-geranylgeranyl diphosphate = sn-3-O-(geranylgeranyl)glycerol 1-phosphate + diphosphate [RHEA:23404]
Member: CDP-2,3-bis-(O-geranylgeranyl)-sn-glycerol synthase (EC 2.7.7.67). Genes: carS (CL1_1098, I3ZUB7)
  2,3-bis-O-(geranylgeranyl)-sn-glycerol 1-phosphate + CTP + H(+) = CDP-2,3-bis-O-(geranylgeranyl)-sn-glycerol + diphosphate [RHEA:25690]
Member. Genes: CL1_0388 (I3ZSB5)
  a 2,3-bis-O-phytanyl-sn-glycerol 1-phospholipid + 8 A = a 2,3-bis-O-(geranylgeranyl)-sn-glycerol 1-phospholipid + 8 AH2 [RHEA:64376]
  archaetidylserine + 8 AH2 = 2,3-bis-O-phytanyl-sn-glycero-3-phospho-L-serine + 8 A [RHEA:84215]
  CDP-2,3-bis-O-(geranylgeranyl)-sn-glycerol + 8 AH2 = CDP-2,3-bis-O-(phytanyl)-sn-glycerol + 8 A [RHEA:84207]
  2,3-bis-O-(phytanyl)-sn-glycerol 1-phosphate + 8 A = 2,3-bis-O-(geranylgeranyl)-sn-glycerol 1-phosphate + 8 AH2 [RHEA:64368]
